# Edwardsiella anguillarum 43472

Carbohydrate-active enzymes of this genome, by CAZy family (locus or protein name [GenBank protein]).
Taxonomy ID: 1821960
Lineage: cellular organisms; Bacteria; Pseudomonadati; Pseudomonadota; Gammaproteobacteria; Enterobacterales; Hafniaceae; Edwardsiella
Glycoside Hydrolases (GH) in 35 proteins; GlycosylTransferases (GT) in 49 proteins; Polysaccharide Lyases (PL) in 2 proteins; Carbohydrate Esterases (CE) in 3 proteins; Carbohydrate-Binding Modules (CBM) in 8 proteins

GH1 (1): MQ087_15275 [WHQ31367.1]
GH2 (2): MQ087_15525 (UidA) [WHQ31413.1]; MQ087_09930 [WHQ30395.1]
GH3 (4): MQ087_00100 [WHQ31913.1]; MQ087_12020 (BglX) [WHQ30795.1]; MQ087_09595 (NagZ) [WHQ30334.1]; MQ087_14765 [WHQ31275.1]
GH4 (2): MQ087_09855 [WHQ30380.1]; MQ087_15475 [WHQ31404.1]
GH8 (1): MQ087_17320 (BcsZ) [WHQ31745.1]
GH13 (1): MQ087_08635 [WHQ33439.1]
GH18+GH18 (1): MQ087_08560 [WHQ33427.1]
GH20 (1): MQ087_13225 [WHQ33650.1]
GH23 (6): MQ087_04405 [WHQ32692.1]; MQ087_13475 [WHQ31052.1]; MQ087_08065 [WHQ33339.1]; MQ087_01235 (MltC) [WHQ32111.1]; MQ087_03735 (MltF) [WHQ32570.1]; MQ087_02625 (SltY) [WHQ33561.1]
GH23+CBM50+CBM50 (1): MQ087_14545 (MltD) [WHQ31244.1]
GH33 (2): MQ087_06275 (fragment) [WHQ33027.1]; MQ087_06280 (fragment) [WHQ33028.1]
GH73 (1): MQ087_06195 (FlgJ) [WHQ33012.1]
GH77 (1): MQ087_16960 (MalQ) [WHQ31676.1]
GH102 (1): MQ087_03470 (MltA) [WHQ32519.1]
GH103 (1): MQ087_12640 (MltB) [WHQ30909.1]
GH105 (1): MQ087_12775 [WHQ30933.1]
GH108 (1): MQ087_08380 [WHQ33396.1]
GH154 (1): MQ087_12760 [WHQ30930.1]
GH186 (1): MQ087_05805 [WHQ33585.1]
GHnc (2): MQ087_16085 [WHQ31516.1]; MQ087_10710 (MltG) [WHQ30545.1]
GT2 (10): MQ087_06615 (ArnC) [WHQ33084.1]; MQ087_09995 [WHQ30408.1]; MQ087_05980 [WHQ32977.1]; MQ087_17330 (BcsA) [WHQ31747.1]; MQ087_09945 [WHQ30398.1]; MQ087_05810 (MdoH) [WHQ32944.1]; MQ087_05990 [WHQ32979.1]; MQ087_04120 [WHQ32636.1]; MQ087_09910 [WHQ30391.1]; MQ087_00280 [WHQ31948.1]
GT4 (11): MQ087_00290 [WHQ31950.1]; MQ087_00320 [WHQ31956.1]; MQ087_00315 [WHQ31955.1]; MQ087_06000 [WHQ32981.1]; MQ087_07045 [WHQ33158.1]; MQ087_05995 [WHQ32980.1]; MQ087_00310 [WHQ31954.2]; MQ087_10005 [WHQ30410.1]; MQ087_10000 [WHQ30409.1]; MQ087_00295 [WHQ31951.1]; MQ087_06005 [WHQ32982.1]
GT5 (1): MQ087_16985 (GlgA) [WHQ31681.1]
GT9 (3): MQ087_00330 (RfaC) [WHQ31958.1]; MQ087_00335 (RfaF) [WHQ31959.1]; MQ087_00300 (RfaQ) [WHQ31952.1]
GT19 (1): MQ087_03625 (LpxB) [WHQ32550.1]
GT25 (2): MQ087_11530 [WHQ30704.1]; MQ087_11535 [WHQ30705.1]
GT26 (1): MQ087_00490 (RffM) [WHQ31989.1]
GT28 (1): MQ087_03100 (MurG) [WHQ32451.1]
GT30 (1): MQ087_00285 (WaaA) [WHQ31949.1]
GT35 (3): MQ087_16955 (MalP) [WHQ31675.1]; MQ087_16990 (GlgP) [WHQ33677.1]; MQ087_13590 (GlgP) [WHQ31075.1]
GT51 (3): MQ087_03370 (MrcB) [WHQ32503.1]; MQ087_02570 (MtgA) [WHQ32356.1]; MQ087_16780 (MrcA) [WHQ31641.1]
GT52 (1): MQ087_06030 [WHQ32987.1]
GT56 (1): MQ087_00480 [WHQ31987.1]
GT73 (1): MQ087_12010 [WHQ30793.1]
GT82 (1): MQ087_06060 [WHQ32992.1]
GT83 (1): MQ087_06630 (ArnT) [WHQ33087.1]
GT119 (2): MQ087_13425 (MrdB) [WHQ31042.1]; MQ087_03095 (FtsW) [WHQ33565.1]
GT120 (1): MQ087_00485 (WzyE) [WHQ31988.1]
GT121 (2): MQ087_00325 [WHQ31957.1]; MQ087_18255 [XTL11446.1]
GT134 (1): MQ087_05985 [WHQ32978.1]
GTnc (1): MQ087_05905 [WHQ32962.1]
PL8 (2): MQ087_15020 [WHQ31322.1]; MQ087_15025 [WHQ31323.1]
CE9 (2): MQ087_13255 (NagA) [WHQ31015.1]; MQ087_12780 (NagA) [WHQ30934.1]
CE11 (1): MQ087_03130 (LpxC) [WHQ32457.1]
CBM34+GH13 (1): MQ087_04745 (MalZ) [WHQ32754.1]
CBM48+GH13 (2): MQ087_16975 (GlgX) [WHQ31679.1]; MQ087_16970 (GlgB) [WHQ31678.1]
CBM50 (2): MQ087_07410 (MepM) [WHQ33222.1]; MQ087_14820 (NlpD) [WHQ33659.1]
CBM50+CBM50 (2): MQ087_01660 (AmiB) [WHQ33554.1]; MQ087_09725 [WHQ30356.1]